L-phenylalanine biosynthesis in Thamnidium elegans

Class: Amino-acid biosynthesis. Proteins placed by automatic annotation (unreviewed entries).

Sub-pathway: phenylpyruvate from prephenate
Step 1 of 1: prephenate dehydratase (EC 4.2.1.51); chorismate mutase (EC 5.4.99.5). Genes: INT48_008473 (A0A8H7SLL3)
  prephenate + H(+) = 3-phenylpyruvate + CO2 + H2O [RHEA:21648]
  chorismate = prephenate [RHEA:13897]
